One subsystem of AGORA2 Clostridium hylemonae DSM 15053, a genome-scale metabolic model of Clostridium hylemonae DSM 15053, version 2.01: 11 reactions and 13 genes.

1. 3-deoxy-D-arabino-heptulosonate 7-phosphate synthetase, EC 4.1.2.15
   D-Erythrose 4-phosphate + H2O + Phosphoenolpyruvate => 2-Dehydro-3-deoxy-D-arabino-heptonate 7-phosphate + phosphate  (cytosol)
   Genes: 553973.6.peg.1521 and 553973.6.peg.2518

2. 3-dehydroquinate synthase, EC 4.2.3.4
   2-Dehydro-3-deoxy-D-arabino-heptonate 7-phosphate => 3-Dehydroquinate + phosphate  (cytosol)
   Genes: 553973.6.peg.1522

3. 3-dehydroquinate dehydratase, irreversible, EC 4.2.1.10
   3-Dehydroquinate => 3-Dehydroshikimate + H2O  (cytosol)
   Genes: 553973.6.peg.2682

4. shikimate dehydrogenase, EC 1.1.1.25
   3-Dehydroshikimate + H+ + NADPH <=> NADP+ + Shikimate  (cytosol)
   Genes: 553973.6.peg.2074

5. shikimate kinase, EC 2.7.1.71
   ATP + Shikimate => ADP + H+ + Shikimate 5-phosphate  (cytosol)
   Genes: 553973.6.1497_1.peg or 553973.6.376_1.peg

6. 3-phosphoshikimate 1-carboxyvinyltransferase, EC 2.5.1.19
   Phosphoenolpyruvate + Shikimate 5-phosphate <=> 5-O-(1-Carboxyvinyl)-3-phosphoshikimate + phosphate  (cytosol)
   Genes: 553973.6.575.peg

7. chorismate synthase, EC 4.2.3.5
   5-O-(1-Carboxyvinyl)-3-phosphoshikimate => chorismate + phosphate  (cytosol)
   Genes: 553973.6.2049_9.peg

8. chorismate mutase, EC 5.4.99.5
   chorismate => Prephenate  (cytosol)
   Genes: 553973.6.2089_10_13.peg

9. L-arogenate:2-oxoglutarate aminotransferase, EC 2.6.1.57
   L-Arogenate + Oxaloacetate <=> L-aspartate + Prephenate  (cytosol)
   Genes: 553973.6.2327_21.peg or 553973.6.82_16_21.peg or 553973.6.82_16_21.peg or 553973.6.83_20.peg

10. prephenate dehydratase, EC 4.2.1.51
   H+ + Prephenate => CO2 + H2O + keto-phenylpyruvate  (cytosol)
   Genes: 553973.6.2089_10_13.peg

11. Phenylalanine Transaminase, EC 2.6.1.1, 2.6.1.42, 2.6.1.5, 2.6.1.57, 2.6.1.58, 2.6.1.9
   2-Oxoglutarate + L-phenylalanine <=> L-glutamate + keto-phenylpyruvate  (cytosol)
   Genes: 553973.6.2327_21.peg or 553973.6.82_16_21.peg or 553973.6.82_16_21.peg or 553973.6.83_20.peg

Subsystem: Phenylalanine metabolism